Cobalamine/B12 biosynthesis in Agrobacterium fabrum C58

Genome GCF_000092025.1 (Alphaproteobacteria); 20 of 24 orthologous groups present.

- CysG, Uroporphyrinogen-III C-methyltransferase (COG0007; EC 2.1.1.107): ATU_RS07165 (WP_010971633.1, 487 aa), ATU_RS13605 (WP_010972569.1, 262 aa), ATU_RS18165 (WP_035256894.1, 488 aa)
- CobF, Precorrin-2 methylase (COG2243; EC 2.1.1.130): ATU_RS13640 (WP_010972574.1, 255 aa)
- CobJ, Precorrin-3B methylase (COG1010; EC 2.1.1.131): ATU_RS13635 (WP_006311008.1, 253 aa)
- CobM, Precorrin-4 methylase (COG2875; EC 2.1.1.133;EC 2.1.1.271): ATU_RS13615 (WP_010972571.1, 257 aa)
- CobK, Precorrin-6x reductase (COG2099; EC 1.3.1.54): ATU_RS13630 (WP_006311006.1, 260 aa)
- CobL, Precorrin-6B methylase 1 (COG2241; EC 2.1.1.132): ATU_RS13625 (WP_010972573.1, 419 aa)
- CobL, Precorrin-6B methylase 2 (COG2242; EC 2.1.1.132): ATU_RS13625 (WP_010972573.1, 419 aa)
- CobH, Precorrin-8X methylmutase CbiC/CobH (COG2082; EC 5.4.99.61): ATU_RS13645 (WP_010972575.1, 210 aa)
- CobB, Cobyrinic acid a,c-diamide synthase (COG1797; EC 6.3.5.9;EC6.3.5.11): ATU_RS13600 (WP_010972568.1, 438 aa)
- CobN, Cobalamin biosynthesis protein CobN, Mg-chelatase (COG1429; EC 6.6.1.2): ATU_RS13655 (WP_010972577.1, 1116 aa)
- CobT2, Cobalamin biosynthesis cobaltochelatase CobT subunit (COG4547; EC 6.6.1.2): ATU_RS16815 (WP_010973194.1, 634 aa)
- BtuR, ATP:corrinoid adenosyltransferase (COG2109; EC 2.5.1.17): ATU_RS13670 (WP_010972580.1, 205 aa)
- PduO, Cob(II)alamin adenosyltransferase (COG2096; EC 2.5.1.17): ATU_RS16670 (WP_010973170.1, 192 aa)
- CobQ, Cobyric acid synthase (COG1492; EC 6.3.5.10): ATU_RS13675 (WP_010972581.1, 485 aa)
- CbiB, Cobalamin biosynthesis protein CobD/CbiB (COG1270; EC 6.3.1.10): ATU_RS13680 (WP_010972582.1, 321 aa)
- CobU, Adenosyl cobinamide kinase/adenosyl cobinamide phosphate guanylyltransferase (COG2087; EC 2.7.7.62;EC 2.7.1.156): ATU_RS07610 (WP_006316292.1, 173 aa)
- CobS, Cobalamin synthase CobS (adenosylcobinamide-GDP ribazoletransferase) (COG0368; EC 2.7.8.26): ATU_RS09245 (WP_051883823.1, 297 aa)
- CbiG, Cobalt-precorrin 5A hydrolase (COG2073; EC 3.7.1.12): ATU_RS13620 (WP_035258046.1, 139 aa)
- CbiD, Cobalt-precorrin-5B methyltransferase (COG1903; EC 2.1.1.195): ATU_RS13610 (WP_035258096.1, 376 aa)
- CobT, NaMN:DMB phosphoribosyltransferase (COG2038; EC 2.4.2.21): ATU_RS09240 (WP_006314026.1, 344 aa)
Not found in this genome: CobY (COG2266), CbiK (COG4822), SirB (COG2138), CbiZ (COG1865)
